One subsystem of EMBL GEMs Dokdonella koreensis DS 123, a genome-scale metabolic model of Dokdonella koreensis DS 123: 3 reactions.
The model file names no subsystems; reactions are grouped by the subsystem or pathway that their identifiers have in BiGG, VMH, KEGG or MetaCyc, so a group may be only a fragment of its pathway.

reaction | equation | compartment | EC | gene rule | PMID
Deoxyadenosine kinase | ATP + Deoxyadenosine => ADP + DAMP + H+ | cytosol | 2.7.1.76 | - | -
Deoxyguanosine kinase | ATP + Deoxyguanosine => ADP + DGMP + H+ | cytosol | 2.7.1.113, 2.7.1.145, 2.7.1.74 | - | -
Gnnuc | Guanosine + H2O => Guanine + D-Ribose | cytosol | 3.2.2.8 | - | -

Subsystem: Purine metabolism